Ubiquinone biosynthesis in Rhodomicrobium udaipurense

Class: Cofactor biosynthesis. Proteins placed by automatic annotation (unreviewed entries).

Member: 4-hydroxybenzoate polyprenyltransferase (EC 2.5.1.39). Genes: ubiA (JDN41_07080, A0A8I1GG80)
  all-trans-octaprenyl diphosphate + 4-hydroxybenzoate = 4-hydroxy-3-(all-trans-octaprenyl)benzoate + diphosphate [RHEA:27782]
Member: 2-methoxy-6-polyprenyl-1,4-benzoquinol methylase (EC 2.1.1.201); demethylmenaquinone methyltransferase (EC 2.1.1.163). Genes: ubiE (JDN41_09025, A0A8I1KJF7)
  a 2-methoxy-6-(all-trans-polyprenyl)benzene-1,4-diol + S-adenosyl-L-methionine = a 5-methoxy-2-methyl-3-(all-trans-polyprenyl)benzene-1,4-diol + S-adenosyl-L-homocysteine + H(+) [RHEA:28286]
  a 2-demethylmenaquinol + S-adenosyl-L-methionine = a menaquinol + S-adenosyl-L-homocysteine + H(+) [RHEA:42640]
Member: 3-demethylubiquinol 3-O-methyltransferase (EC 2.1.1.64); 2-polyprenyl-6-hydroxyphenol methylase (EC 2.1.1.222). Genes: ubiG (JDN41_00860, A0A8I1GEE5)
  a 3-demethylubiquinol + S-adenosyl-L-methionine = a ubiquinol + S-adenosyl-L-homocysteine + H(+) [RHEA:44380]
  a 3-(all-trans-polyprenyl)benzene-1,2-diol + S-adenosyl-L-methionine = a 2-methoxy-6-(all-trans-polyprenyl)phenol + S-adenosyl-L-homocysteine + H(+) [RHEA:31411]
Other members. Genes: JDN41_09045 (A0A8I1GGX4), ubiV (JDN41_05265, A0A8I1GHA3), ubiB (JDN41_10295, A0A8I1GI14), JDN41_15805 (A0A8I1KIS6)
